Arginine and proline metabolism in Thaumasiovibrio occultus C4II189
Subsystem of EMBL GEMs Thaumasiovibrio occultus C4II189, a genome-scale metabolic model of Thaumasiovibrio occultus C4II189. It holds 32 reactions and 28 genes.
The model file names no subsystems; reactions are grouped by the subsystem or pathway that their identifiers have in BiGG, VMH, KEGG or MetaCyc, so a group may be only a fragment of its pathway.

1. Acetylornithine deacetylase, EC 3.5.1.16
   N2-Acetyl-L-ornithine + H2O => Acetate + Ornithine  (cytosol)
   Genes: WP_086938116.1

2. Ornithine carbamoyltransferase, EC 2.1.3.3
   Carbamoyl phosphate + Ornithine <=> L-Citrulline + H+ + Phosphate  (cytosol)
   Genes: WP_086939713.1

3. Argininosuccinate synthase, EC 6.3.4.5
   L-Aspartate + ATP + L-Citrulline => AMP + N(omega)-(L-Arginino)succinate + H+ + Diphosphate  (cytosol)
   Genes: WP_086937759.1 or WP_086937760.1

4. Argininosuccinate lyase, EC 4.3.2.1
   N(omega)-(L-Arginino)succinate <=> L-Arginine + Fumarate  (cytosol)
   Genes: WP_086937759.1 or WP_086939851.1

5. Arginine succinyltransferase, EC 2.3.1.109
   L-Arginine + Succinyl-CoA => CoA + H+ + N2-Succinyl-L-arginine  (cytosol)
   Genes: WP_086940675.1

6. Succinylarginine dihydrolase, EC 3.5.3.23
   2 H+ + 2 H2O + N2-Succinyl-L-arginine => CO2 + 2 Ammonium + N2-Succinyl-L-ornithine  (cytosol)
   Genes: WP_086940674.1

7. Succinylornithine transaminase, EC 2.6.1.81
   2-Oxoglutarate + N2-Succinyl-L-ornithine => L-Glutamate + N2-Succinyl-L-glutamate 5-semialdehyde  (cytosol)
   Genes: WP_086940674.1

8. N-acetylglutamate synthase, EC 2.3.1.1
   Acetyl-CoA + L-Glutamate => N-Acetyl-L-glutamate + CoA + H+  (cytosol)
   Genes: WP_086937365.1 or WP_086939277.1

9. Acetylglutamate kinase, EC 2.7.2.8
   N-Acetyl-L-glutamate + ATP => N-Acetyl-L-glutamyl 5-phosphate + ADP  (cytosol)
   Genes: WP_086937761.1

10. N-acetyl-g-glutamyl-phosphate reductase, EC 1.2.1.38
   N-Acetyl-L-glutamate 5-semialdehyde + NADP+ + Phosphate <=> N-Acetyl-L-glutamyl 5-phosphate + H+ + NADPH  (cytosol)
   Genes: WP_086937370.1

11. Acetylornithine transaminase, EC 2.6.1.11
   N2-Acetyl-L-ornithine + 2-Oxoglutarate <=> N-Acetyl-L-glutamate 5-semialdehyde + L-Glutamate  (cytosol)
   Genes: WP_086940674.1

12. N-acetylornithine deacetylase
   N-Acetyl-L-glutamate 5-semialdehyde + H2O => Acetate + L-Glutamate 5-semialdehyde  (cytosol)
   Genes: WP_086938116.1

13. L-glutamate 5-semialdehyde dehydratase (spontaneous)
   L-Glutamate 5-semialdehyde => 1-Pyrroline-5-carboxylate + H+ + H2O  (cytosol)
   Genes: none (spontaneous)

14. 1-pyrroline-5-carboxylate dehydrogenase, EC 1.5.1.12
   1-Pyrroline-5-carboxylate + 2 H2O + NAD+ => L-Glutamate + H+ + NADH  (cytosol)
   Genes: WP_086939447.1

15. Glutamate 5-kinase, EC 2.7.2.11
   ATP + L-Glutamate => ADP + L-Glutamate 5-phosphate  (cytosol)
   Genes: WP_086939827.1

16. Glutamate-5-semialdehyde dehydrogenase, EC 1.2.1.41
   L-Glutamate 5-phosphate + H+ + NADPH => L-Glutamate 5-semialdehyde + NADP+ + Phosphate  (cytosol)
   Genes: WP_086939828.1

17. Pyrroline-5-carboxylate reductase, EC 1.5.1.2
   1-Pyrroline-5-carboxylate + 2 H+ + NADPH => NADP+ + L-Proline  (cytosol)
   Genes: WP_086940314.1

18. Proline dehydrogenase, EC 1.5.99.8
   FAD + L-Proline => 1-Pyrroline-5-carboxylate + FADH2 + H+  (cytosol)
   Genes: WP_086939447.1

19. Succinylglutamic semialdehyde dehydrogenase, EC 1.2.1.71
   H2O + NAD+ + N2-Succinyl-L-glutamate 5-semialdehyde => 2 H+ + NADH + N2-Succinyl-L-glutamate  (cytosol)
   Genes: WP_086940676.1

20. Succinylglutamate desuccinylase, EC 3.5.1.96
   H2O + N2-Succinyl-L-glutamate => L-Glutamate + Succinate  (cytosol)
   Genes: WP_086937846.1

21. Agmatinase, EC 3.5.3.11
   Agmatine + H2O => Putrescine + Urea  (cytosol)
   Genes: WP_086938614.1

22. Putrescine Transaminase, EC 2.6.1.82
   2-Oxoglutarate + Putrescine => 4-Aminobutanal + L-Glutamate  (cytosol)

23. Aminopeptidase (pro-gly)
   H2O + L-Prolinylglycine => Glycine + L-Proline  (cytosol)
   Genes: WP_086937689.1 or WP_086938994.1 or WP_086939455.1 or WP_086941245.1

24. Carbamoyl-phosphate synthase (glutamine-hydrolysing), EC 6.3.5.5
   2 ATP + L-Glutamine + H2O + Bicarbonate => 2 ADP + Carbamoyl phosphate + L-Glutamate + 2 H+ + Phosphate  (cytosol)
   Genes: WP_086940615.1 or WP_086940616.1 or (WP_086940615.1 and WP_086940616.1)

25. 5-methylthioribose kinase, EC 2.7.1.100
   5-Methylthio-D-ribose + ATP => ADP + H+ + 5-Methylthio-5-deoxy-D-ribose 1-phosphate  (cytosol)
   Genes: WP_086937598.1

26. 5-methylthioribose-1-phosphate isomerase, EC 5.3.1.23
   5-Methylthio-5-deoxy-D-ribose 1-phosphate <=> 5-Methylthio-5-deoxy-D-ribulose 1-phosphate  (cytosol)
   Genes: WP_086937597.1

27. 5-Methylthio-5-deoxy-D-ribulose 1-phosphate dehydratase, EC 4.2.1.109
   5-Methylthio-5-deoxy-D-ribulose 1-phosphate => H2O + 2,3-diketo-5-methylthio-1-phosphopentane  (cytosol)

28. 2,3-diketo-5-methylthio-1-phosphopentane degradation reaction
   3 H2O + 2 NAD+ + 2,3-diketo-5-methylthio-1-phosphopentane => Formate + 4 H+ + 2 NADH + Phosphate + 2-keto-4-methylthiobutyrate  (cytosol)

29. Succinate-semialdehyde dehydrogenase (NAD), EC 1.2.1.24
   H2O + NAD+ + Succinic semialdehyde => 2 H+ + NADH + Succinate  (cytosol)
   Genes: WP_086939926.1

30. Succinate-semialdehyde dehydrogenase (NADP), EC 1.2.1.79
   H2O + NADP+ + Succinic semialdehyde => 2 H+ + NADPH + Succinate  (cytosol)
   Genes: WP_086939926.1

31. Glutathionylspermidine amidase, EC 3.5.1.-, 3.5.1.78
   Glutathionylspermidine + H2O => Reduced glutathione + Spermidine  (cytosol)
   Genes: WP_086940498.1

32. Glutathionylspermidine synthetase, EC 6.3.1.8, 6.3.1.9
   ATP + Reduced glutathione + Spermidine => ADP + Glutathionylspermidine + H+ + Phosphate  (cytosol)
   Genes: WP_086940498.1

Genes: WP_086937761.1, WP_086937365.1, WP_086939277.1, WP_086938116.1, WP_086940674.1, WP_086938614.1, WP_086937370.1, WP_086937689.1, WP_086938994.1, WP_086939455.1, WP_086941245.1, WP_086937759.1, WP_086939851.1, WP_086937760.1, WP_086940675.1, WP_086940615.1, WP_086940616.1, WP_086939828.1, WP_086939827.1, WP_086940498.1, WP_086937597.1, WP_086937598.1, WP_086939713.1, WP_086939447.1, WP_086940314.1, WP_086937846.1, WP_086940676.1, WP_086939926.1